Organism: Digitaria exilis
Source: MapMan bin assignment (PLAZA 5.0)

Pattern-triggered immunity (PTI) network (23):
Dexi1A01G0018100, Dexi9A01G0047970, Dexi2A01G0032140, Dexi6B01G0018750, Dexi1B01G0017020, Dexi2A01G0022890, Dexi6A01G0009090, Dexi7A01G0008650, Dexi9B01G0038930, Dexi7B01G0019840, Dexi6A01G0005590, Dexi2B01G0023660, Dexi5B01G0012940, Dexi9B01G0002890, Dexi2A01G0024980, Dexi2B01G0030990, Dexi7B01G0009500, Dexi6B01G0005200, Dexi3A01G0008530, Dexi6A01G0019740, Dexi9B01G0047380, Dexi7A01G0019020, Dexi1B01G0014090

Effector-triggered immunity (ETI) network (14):
Dexi1A01G0016050 Dexi1B01G0014910 Dexi2A01G0016800 Dexi2B01G0015770 Dexi3A01G0033830 Dexi3B01G0035450 Dexi6A01G0019110 Dexi6B01G0018140 Dexi7A01G0022390 Dexi7B01G0023120 Dexi7B01G0023140 Dexi8A01G0006130 Dexi8B01G0005240 Dexi9B01G0001110

Defense mechanisms (86):
Dexi1A01G0000130, Dexi7B01G0013730, Dexi1B01G0019620, Dexi7A01G0004850, Dexi9A01G0030170, Dexi9B01G0002680, Dexi1B01G0016300, Dexi5A01G0003240, Dexi9A01G0048170, Dexi6B01G0009990, Dexi2A01G0003030, DexiUA01G0001600, Dexi2B01G0007820, Dexi3B01G0007870, Dexi9B01G0047580, Dexi3B01G0033610, Dexi5A01G0007680, Dexi7A01G0012940, Dexi3B01G0007890, DexiUA01G0019540, Dexi6B01G0016610, Dexi9B01G0029050, Dexi2A01G0008630, Dexi1A01G0021020, Dexi5B01G0031350,
Dexi1A01G0006250, Dexi2B01G0020610, Dexi1A01G0012770, Dexi3A01G0031930, Dexi1A01G0000090, Dexi1B01G0000070, Dexi8A01G0014870, Dexi6A01G0007510, Dexi3A01G0032130, Dexi4A01G0010870, Dexi9A01G0038100, Dexi1B01G0027810, Dexi9B01G0029070, Dexi5B01G0014800, Dexi2A01G0008610, Dexi1B01G0000060, Dexi9B01G0037040, Dexi3A01G0032160, Dexi1A01G0000150, Dexi8B01G0013350, DexiUA01G0014910, Dexi3A01G0021130, Dexi9B01G0029430, Dexi1A01G0027730, Dexi1A01G0013190,
Dexi7A01G0007490, DexiUA01G0008610, Dexi1A01G0000180, DexiUA01G0019530, Dexi3B01G0033290, Dexi2A01G0030800, Dexi3A01G0032140, Dexi9A01G0002960, Dexi5A01G0014610, Dexi1B01G0000050, Dexi9B01G0029060, Dexi8A01G0009620, Dexi3A01G0007920, Dexi5B01G0014810, Dexi9B01G0024990, Dexi1A01G0000170, Dexi3B01G0033590, Dexi5B01G0003250, Dexi1B01G0012480, Dexi1A01G0017450, DexiUA01G0019550, Dexi8B01G0013360, Dexi8B01G0008590, Dexi3A01G0007890, Dexi1A01G0000050,
Dexi1A01G0000070, Dexi3B01G0007860, DexiUA01G0008590, Dexi5A01G0014620, Dexi9A01G0045200, Dexi6A01G0011830, Dexi1A01G0027720, Dexi3A01G0007900, Dexi5B01G0008210, Dexi2A01G0022160, Dexi7B01G0008440

MapMan bin: External stimuli response > pathogen
Identifier: 26.9
Parent bin: External stimuli response
Child terms with annotated genes: External stimuli response > pathogen > pattern-triggered immunity (PTI) network (23); External stimuli response > pathogen > effector-triggered immunity (ETI) network (14); External stimuli response > pathogen > defense mechanisms (86)
